# 2-O-alpha-Mannosyl-D-glycerate Degradation (SMP0489039, PW512785)

Organism: Tatumella ptyseos ATCC 33301
Category: Metabolite Pathway / Metabolic
Propagated by homology from SMP0002108

## Description
2-O-α-Mannosyl-D-glycerate (MG; also named as Alpha-Mannosylglycerate) is an organic compound that will affect the osmosis in hyperthermophilic archaea and bacteria. In E.coli, 2-O-α-mannosyl-D-glycerate PTS permease (mngA) import MG into cell, and then phosphorylate MG to 2-O-(6-phospho-α-mannosyl)-D-glycerate by phosphocarrier protein HPr. 2-O-(6-phospho-α-mannosyl)-D-glycerate is converted to glyceric acid as well as mannose 6-phosphate by alpha-mannosidase mngB. Finally, glyceric acid is catalyzed to 2-Phospho-D-glyceric acid with ATP as energy source by Glycerate kinase 2. E.coli can't use MG as osmotic stress protection, but it can use MG as a carbon source.

## Proteins
Glycerate kinase; Phosphocarrier protein HPr

## Genes in the diagram
GTPT_0605, GTPT_0305, ptsH, GTPT_0874

## Compounds and other labels in the diagram
2(α-D-Mannosyl)-D-glycerate; 2-O-(6-Phospho-α-mannosyl)-D-glycerate; 2-Phospho-D-glyceric acid; Adenosine diphosphate; Adenosine triphosphate; Gluconeogenesis; Glyceric acid; Hydrogen Ion; L-Malic acid; Mannose 6-phosphate; Protein; Water

## Reactions among these elements
1. Glyceric acid + Adenosine triphosphate => 2-Phospho-D-glyceric acid + Adenosine diphosphate + Hydrogen Ion; catalysed by glycerate kinase